Pathway: beta-Lactam resistance - Blautia hansenii
KEGG pathway bhan01501
Organism: Blautia hansenii (Prokaryotes > Bacteria > Clostridia > Blautia)
Genes are placed on KEGG's reference pathway by orthology. The organism may not use every step.
Class: Human Diseases > Drug resistance: antimicrobial

The beta-lactam antibiotics are the most widely used group of antibiotics, which exert their effect by interfering with the structural crosslinking of peptidoglycans in bacterial cell walls. Over the past decades, a rapid increase in the number of beta-lactam-resistant clinical isolates is observed. Bacterial resistance to beta-lactam antibiotics can be achieved by any of the following strategies: producing inactivating enzymes called beta-lactamases, altering the beta-lactam targets of penicillin-binding proteins (PBPs), reducing transport of beta-lactams into the periplasmic space via changes in porins, and using the mechanisms for exclusion of beta-lactams by way of efflux pumps. Resistance may result from intrinsic properties of organisms, through gene mutations, and through plasmid- and transposon-specified genes.

[Interactions and regulation (reference wiring, genes placed by orthology)]
beta-Lactam antibiotics inhibits CGC63_03355 [mrcA] and CGC63_07220 [mrdA].
beta-Lactam antibiotics indirectly activates CGC63_10435 [oppA] group (CGC63_10435 [oppA], CGC63_10455 [oppB], CGC63_10450 [oppC], CGC63_10445 [oppD], CGC63_10440 [oppF]).
beta-Lactam antibiotics activates CGC63_05640 [blaR1]/CGC63_06240 [blaR1].
CGC63_05640 [blaR1]/CGC63_06240 [blaR1] inhibits CGC63_05645 [blaI]/CGC63_06245 [blaI].

[Genes]
CGC63_10435: peptide ABC transporter substrate-binding protein [K15580]
CGC63_10455: ABC transporter permease [K15581]
CGC63_10450: ABC transporter permease [K15582]
CGC63_10445: ABC transporter ATP-binding protein [K15583]
CGC63_10440: ABC transporter ATP-binding protein [K10823]
CGC63_05640: BlaR1 family beta-lactam sensor/signal transducer [K02172]
CGC63_06240: BlaR1 family beta-lactam sensor/signal transducer [K02172]
CGC63_05645: transcriptional regulator [K02171]
CGC63_06245: transcriptional regulator [K02171]
CGC63_03355: glycosyl transferase [K05366; EC 2.4.99.28, 3.4.16.4]
CGC63_07220: peptidase [K05515; EC 3.4.16.4]
